Protein ubiquitination in Puccinia striiformis f. sp. tritici PST-78

Class: Protein modification. Proteins placed by automatic annotation (unreviewed entries).

Other members. Genes: PSTG_16214 (A0A0L0UTG9), PSTG_15192 (A0A0L0UWJ9), PSTG_15133 (A0A0L0UWL2), PSTG_15134 (A0A0L0UWM7), PSTG_13357 (A0A0L0V2M6), PSTG_12817 (A0A0L0V3D5), PSTG_11693 (A0A0L0V6S2), PSTG_11096 (A0A0L0V8J5), PSTG_10749 (A0A0L0V9I5), PSTG_10224 (A0A0L0VB85), PSTG_09361 (A0A0L0VEH3), PSTG_08833 (A0A0L0VEV0), PSTG_08865 (A0A0L0VEV3), PSTG_08869 (A0A0L0VEV9), PSTG_08863 (A0A0L0VEY3), PSTG_08866 (A0A0L0VF01), PSTG_08864 (A0A0L0VF64), PSTG_08333 (A0A0L0VGP5), PSTG_07845 (A0A0L0VHT4), PSTG_06909 (A0A0L0VKL8), PSTG_06323 (A0A0L0VM89), PSTG_06029 (A0A0L0VMV5), PSTG_05196 (A0A0L0VQ49), PSTG_05334 (A0A0L0VQK4), PSTG_05147 (A0A0L0VR20), PSTG_04995 (A0A0L0VRG9), PSTG_04303 (A0A0L0VT05), PSTG_03329 (A0A0L0VVR0), PSTG_02814 (A0A0L0VXW0), PSTG_02116 (A0A0L0VZE4), PSTG_02192 (A0A0L0VZJ6), PSTG_02191 (A0A0L0VZL3), PSTG_01945 (A0A0L0W047), PSTG_01944 (A0A0L0W087), PSTG_02224 (A0A0L0W0C6), PSTG_00956 (A0A0L0W368)
